Organism: Zea mays Ms71
Source: MaizeGDB_E2P2_Ms71 E2P2 pathway table (computationally predicted pathway/genome database)

Reactions in order:
1. L-serine + acetyl-CoA => O-acetyl-L-serine + coenzyme A (EC 2.3.1.30)
   enzyme: serine O-acetyltransferase, encoded by Zm00035ab003040, Zm00035ab008610, Zm00035ab086480, Zm00035ab304420, Zm00035ab375270
2. O-acetyl-L-serine + hydrogen selenide => L-selenocysteine + acetate + H+ (EC 2.5.1.47)
   enzyme: cysteine synthase, encoded by Zm00035ab009340, Zm00035ab033610, Zm00035ab042480, Zm00035ab085540, Zm00035ab091510, Zm00035ab130920, Zm00035ab154660, Zm00035ab347220, Zm00035ab390940, Zm00035ab391040, Zm00035ab391050, Zm00035ab391060, Zm00035ab391080, Zm00035ab391140, Zm00035ab454370
3. L-selenocysteine + O-phospho-L-homoserine => phosphate + L-selenocystathionine (EC 2.5.1)
   no enzyme is linked to this step in the database
4. L-selenocystathionine + H2O => seleno-L-homocysteine + pyruvate + ammonium (EC 4.4.1.13)
   no enzyme is linked to this step in the database
5. seleno-L-homocysteine + 5-methyltetrahydropteroyl tri-L-glutamate => L-selenomethionine + tetrahydropteroyl tri-L-glutamate (EC 2.1.1.14)
   enzyme: 5-methyltetrahydropteroyltriglutamate--homocysteine S-methyltransferase, encoded by Zm00035ab033540, Zm00035ab054240, Zm00035ab225330

Genes (23): Zm00035ab003040, Zm00035ab008610, Zm00035ab086480, Zm00035ab304420, Zm00035ab375270, Zm00035ab009340, Zm00035ab033610, Zm00035ab042480, Zm00035ab085540, Zm00035ab091510, Zm00035ab130920, Zm00035ab154660, Zm00035ab347220, Zm00035ab390940, Zm00035ab391040, Zm00035ab391050, Zm00035ab391060, Zm00035ab391080, Zm00035ab391140, Zm00035ab454370, Zm00035ab033540, Zm00035ab054240, Zm00035ab225330

Pathway name: seleno-amino acid biosynthesis (plants)

Identifier: PWY-6936
Synonyms: Se-amino acid biosynthesis; L-selenocysteine and L-selenomethionine biosynthesis
Pathway class: Other Amino Acid Biosynthesis
Evidence in the reference record: computational

Summary (from the reference record of this pathway):
General Background Selenium is an essential micronutrient for animals and humans but has not yet been proven to be an essential micronutrient for land plants [PMID 11683552, 16307305]. There is evidence, however, of Chlamydomonas proteins that contains a selenocysteine residue suggesting that algal species might also require Se0 [PMID 17105189, 12110581]. The health requirement of Se0 for humans and animals can be met by crops and forage plants that contain selenocompounds. Helianthus annuus among the oilseed crops was shown to be a good source for this micronutrient [PMID 15012198]. In addition, there is evidence that certain seleno-compounds, including selenomethionine, have anti-carcinogenic properties [PMID 14748935]. Despite its importance as a micronutrient, higher concentrations of Se0 are toxic to humans, other animals, and plants largely because transporters and enzymes involved in sulfur and sulfo-compound metabolism can often erroneously substitute Se0 for sulfur and can misincorporate seleno-amino acids into proteins [PMID 21913064, 12753978, 16661781]. In general, plants take up both selenate and selenite from soil. A series of reduction steps converts selenate to selenide / hydrogen selenide and this is assimilated into the seleno-amino acids selenocysteine and selenomethionine [PMID 19309459]. In Se accumulator plants, these seleno-amino acids may be modified to create organic seleno-compounds for storage. Seasonal weeds like Silene gallica and Avena sterilis ludoviciana along with perennial weeds like Cirsium arvense employ this strategy and accumulate high amounts of Se0 [PMID 19800657]. Se accumulation can help to protect plants against attacks by prairie dogs, insects, and fungi (see refs in [PMID 21628258]). Other plants, like Arabidopsis thaliana col generate seleno-compounds as well, but rather than storing them, they transform them into less toxic volatile compounds such as dimethyl selenide (DMSe) that can then be released from the plants [PMID 10759525]. This process is also called phytovolatilization [PMID 19656903]. While these strategies directly benefit the plants that employ them, they can also be put to use for the phytoremediation of seleniferous soils that contain dangerously high amounts of Se0. Numerous insights into endogenous seleno-compound metabolism in plants have been gained through efforts to engineer plants that show improved selenium phytoremediation abilities [PMID 15005814, 19800657, 19893365, 17445958, 10759525]. About this pathway Selenocysteine formation likely parallels the cysteine biosynthetic pathway in plants, and may use many of the same enzymes.The first step in cysteine biosynthesis involes a serine acetyltransferase (SAT). While there is definite evidence of enzymes capable of producing O-acetyl-L-serine in Arabidopsis and many other plant species, these enzymes have not yet been explicitly linked to selenium metabolism in planta. In fact, when SAT activity is compared across different Astragalus species that accumulate vastly different levels of selenium, no correlation is detected [PMID 15941393]. Selenocysteine formation is likely to be catalyzed by O-acetyl-L-serine (thiol) lyase (OAS-TL) enzymes and selenocysteine production in the presence of O-acteyl-serine has been measured in a number of plants including including Pisum sativum (pea), clover, and several Astralagus species. This activity could be competitively inhibited by sulfur, and conversely, cysteine biosynthesis could be competetively inhibited by selenium, arguing that these reactions are catalyzed by the same enzymes. Direct evidence for OAS-TL-based production of selenocysteine has only been demonstrated in the bacteria Paracoccus denitrificans to date [PMID 14692], but it is likely that plant OAS-TLs catalyze this reaction, too. L-selenocystathionine production probably depends on the activity of the cystathionine synthase enzymes that play a comparable role in sulfate metabolism. Over-expression of an Arabidopsis CGS1 enzyme in Brassica juncea appears to increase flux through this pathway and leads to higher levels of volatile selenium compound production [PMID 14618405]. Evidence for activity of the next enzyme in the pathway, β-(seleno)cystathionine lyase can be detected in plant extracts from several species including selenium non-accumulators, such as spinach (see L-cystathione β-lyase / β L-selenocystathionase ), pea and Se accumulators, such as Astragalus bisulcatus. As seen for many other enzymes in this pathway, it is active with both the sulfur and selenium analogs. The final step toward selenomethionine biosynthesis could be catalyzed by at least three different types of enzymes if the proteins involved in methionine biosynthesis II also participate in selenomethionine (Se-Met) metabolism. For instance, E.coli has both cobalamin-dependent (2.1.1.13) and cobalamin-independent enzymes (2.1.1.14) that can catalyze the formation of Se-Met [PMID 11078203]. No cobalamin-independent candidates have been found in Arabidopsis. On the other hand, it does have three cobalamin-independent methionine synthases (see 2.1.14) which could also potentially accept selenohomocysteine, but their role in seleno-amino acid biosynthesis has not yet been tested [PMID 15024005]. These seleno-amino acids can be misincorporated during protein synthesis. To prevent this, selenium accumulating or hyperaccumulating plants typically transform them into non-coding seleno-amino acids, such as Se-methylselenocysteine or other related compounds. Non-accumulating plants employ a different strategy and further metabolize these seleno-amino acids into the production of volatile compounds that can be released into the atmosphere [PMID 16307305].
